Heme O biosynthesis in Shimia litoralis

Class: Porphyrin-containing compound metabolism. Proteins placed by automatic annotation (unreviewed entries).

Sub-pathway: heme O from protoheme
Step 1 of 1: heme o synthase (EC 2.5.1.141). Genes: ctaB (FAP39_04245, A0A4U7N7T7)
  heme b + (2E,6E)-farnesyl diphosphate + H2O = Fe(II)-heme o + diphosphate [RHEA:28070]
